Mycolic acid biosynthesis in Actinopolymorpha singaporensis

Class: Lipid metabolism. Proteins placed by automatic annotation (unreviewed entries).

Member: enoyl-[acyl-carrier-protein] reductase (NADH) (EC 1.3.1.9). Genes: SAMN04489717_4989 (A0A1H1XI11)
  a 2,3-saturated acyl-[ACP] + NAD(+) = a (2E)-enoyl-[ACP] + NADH + H(+) [RHEA:10240]
